Cell wall organisation > pectin > rhamnogalacturonan I
Chenopodium quinoa, MapMan bin assignment (MapMan store resource 546)

Identifier: 21.3.2
Parent bin: Cell wall organisation > pectin
Child terms with annotated genes: Cell wall organisation > pectin > rhamnogalacturonan I > biosynthesis (17); Cell wall organisation > pectin > rhamnogalacturonan I > modification and degradation (54)

Cell wall organisation > pectin > rhamnogalacturonan I > biosynthesis (17):
- aur62040992-ra
- aur62025204-ra
- aur62023151-ra
- aur62005502-ra
- aur62024238-ra
- aur62039665-ra
- aur62040991-ra
- aur62042812-ra
- aur62028971-ra
- aur62009473-ra
- aur62032141-ra
- aur62040993-ra
- aur62038596-ra
- aur62032827-ra
- aur62042813-ra
- aur62005834-ra
- aur62042978-ra

Cell wall organisation > pectin > rhamnogalacturonan I > modification and degradation (54):
aur62019422-ra, aur62024669-ra, aur62006883-ra, aur62007632-ra, aur62016098-ra, aur62010048-ra, aur62017020-ra, aur62038142-ra, aur62014412-ra, aur62004117-ra, aur62018574-ra, aur62000534-ra, aur62005500-ra, aur62008290-ra, aur62042956-ra, aur62027506-ra, aur62024240-ra, aur62005884-ra, aur62031299-ra, aur62020995-ra, aur62014413-ra, aur62008291-ra, aur62031052-ra, aur62034296-ra, aur62034083-ra,
aur62024994-ra, aur62028288-ra, aur62025284-ra, aur62038064-ra, aur62009830-ra, aur62027725-ra, aur62013041-ra, aur62027384-ra, aur62043458-ra, aur62014825-ra, aur62036817-ra, aur62043776-ra, aur62032877-ra, aur62031053-ra, aur62034533-ra, aur62043162-ra, aur62038131-ra, aur62035046-ra, aur62014464-ra, aur62038190-ra, aur62009819-ra, aur62013039-ra, aur62033977-ra, aur62042957-ra, aur62013040-ra,
aur62018438-ra, aur62005279-ra, aur62011825-ra, aur62016137-ra
